Organism: Rattus norvegicus (translated from human by orthology)
Modification: phosphorylation
Evidence: text mining, prediction, high-throughput screens or automatic expansion of pathway diagrams; not curated as such by hand; the effect may be indirect

Proteins and sites reported downstream:
1. [this protein]: Tyr178 [RLIMS-P, Reactome; PMID 19369965]; Tyr362 [RLIMS-P; PMID 8622703]
2. Crkl: Tyr207 [Sparser; PMID 26500649]
3. Grb2: Tyr7 [REACH; PMID 22726438]; Tyr209 [REACH; PMID 23181695]
4. Hspb1: Ser86 [Sparser; PMID 17349631]
5. Myc: Tyr74 [Sparser; PMID 23318434]
6. Stat5a: Tyr694 [Sparser; PMID 31503360]
7. Stat5b: Tyr699 [Sparser; PMID 31503360]
8. XP+038955099: Tyr178 [RLIMS-P, Reactome; PMID 19369965]

Upstream protein: Bcr
Protein name: Breakpoint cluster region protein